Dimethylallyl diphosphate biosynthesis in Phytoactinopolyspora mesophila

Class: Isoprenoid biosynthesis. Proteins placed by automatic annotation (unreviewed entries).

Sub-pathway: dimethylallyl diphosphate from (2E)-4-hydroxy-3-methylbutenyl diphosphate
Step 1 of 1: 4-hydroxy-3-methylbut-2-enyl diphosphate reductase (EC 1.17.7.4). Genes: ispH (F7O44_22260, A0A7K3M8X0)
  isopentenyl diphosphate + 2 oxidized [2Fe-2S]-[ferredoxin] + H2O = (2E)-4-hydroxy-3-methylbut-2-enyl diphosphate + 2 reduced [2Fe-2S]-[ferredoxin] + 2 H(+) [RHEA:24488]
  dimethylallyl diphosphate + 2 oxidized [2Fe-2S]-[ferredoxin] + H2O = (2E)-4-hydroxy-3-methylbut-2-enyl diphosphate + 2 reduced [2Fe-2S]-[ferredoxin] + 2 H(+) [RHEA:24825]
